Ribosome - Neoasaia chiangmaiensis
KEGG pathway nch03010
Organism: Neoasaia chiangmaiensis (Prokaryotes > Bacteria > Alphaproteobacteria > Neoasaia)
The steps and any description are KEGG's general ones. This genome's genes are matched to them by orthology.
Class: Genetic Information Processing > Translation

Genes:
A0U93_09330: 16S ribosomal RNA [K01977]
A0U93_11355: 16S ribosomal RNA [K01977]
A0U93_12665: 16S ribosomal RNA [K01977]
A0U93_15140: 16S ribosomal RNA [K01977]
A0U93_09345: 23S ribosomal RNA [K01980]
A0U93_11370: 23S ribosomal RNA [K01980]
A0U93_12680: 23S ribosomal RNA [K01980]
A0U93_15155: 23S ribosomal RNA [K01980]
rrf (A0U93_09350): 5S ribosomal RNA [K01985]
rrf (A0U93_11375): 5S ribosomal RNA [K01985]
rrf (A0U93_12685): 5S ribosomal RNA [K01985]
rrf (A0U93_15160): 5S ribosomal RNA [K01985]
A0U93_15015: 30S ribosomal protein S1 [K02945]
A0U93_03200: 30S ribosomal protein S2 [K02967]
A0U93_06260: 30S ribosomal protein S3 [K02982]
A0U93_08965: 30S ribosomal protein S4 [K02986]
A0U93_06205: 30S ribosomal protein S5 [K02988]
A0U93_05220: 30S ribosomal protein S6 [K02990]
A0U93_06305: 30S ribosomal protein S7 [K02992]
A0U93_06220: 30S ribosomal protein S8 [K02994]
A0U93_01170: 30S ribosomal protein S9 [K02996]
rpsJ (A0U93_06295): 30S ribosomal protein S10 [K02946]
A0U93_06175: 30S ribosomal protein S11 [K02948]
A0U93_06310: 30S ribosomal protein S12 [K02950]
A0U93_06180: 30S ribosomal protein S13 [K02952]
A0U93_06225: 30S ribosomal protein S14 [K02954]
A0U93_14780: 30S ribosomal protein S15 [K02956]
A0U93_05690: 30S ribosomal protein S16 [K02959]
A0U93_06245: 30S ribosomal protein S17 [K02961]
A0U93_05215: 30S ribosomal protein S18 [K02963]
A0U93_06270: 30S ribosomal protein S19 [K02965]
A0U93_02890: 30S ribosomal protein S20 [K02968]
A0U93_04325: 30S ribosomal protein S21 [K02970]
A0U93_06335: 50S ribosomal protein L1 [K02863]
rplB (A0U93_06275): 50S ribosomal protein L2 [K02886]
A0U93_06290: 50S ribosomal protein L3 [K02906]
A0U93_06285: 50S ribosomal protein L4 [K02926]
A0U93_06230: 50S ribosomal protein L5 [K02931]
A0U93_06215: 50S ribosomal protein L6 [K02933]
A0U93_05210: 50S ribosomal protein L9 [K02939]
A0U93_06330: 50S ribosomal protein L10 [K02864]
A0U93_06340: 50S ribosomal protein L11 [K02867]
A0U93_06325: 50S ribosomal protein L7/L12 [K02935]
A0U93_01165: 50S ribosomal protein L13 [K02871]
A0U93_06240: 50S ribosomal protein L14 [K02874]
A0U93_06195: 50S ribosomal protein L15 [K02876]
A0U93_06255: 50S ribosomal protein L16 [K02878]
A0U93_06165: 50S ribosomal protein L17 [K02879]
A0U93_06210: 50S ribosomal protein L18 [K02881]
A0U93_05675: 50S ribosomal protein L19 [K02884]
rplT (A0U93_03650): 50S ribosomal protein L20 [K02887]
A0U93_01330: 50S ribosomal protein L21 [K02888]
A0U93_06265: 50S ribosomal protein L22 [K02890]
A0U93_06280: 50S ribosomal protein L23 [K02892]
A0U93_06235: 50S ribosomal protein L24 [K02895]
A0U93_09255: 50S ribosomal protein L25/general stress protein Ctc [K02897]
A0U93_01335: 50S ribosomal protein L27 [K02899]
A0U93_04235: 50S ribosomal protein L28 [K02902]
A0U93_06250: 50S ribosomal protein L29 [K02904]
A0U93_06200: 50S ribosomal protein L30 [K02907]
A0U93_02145: 50S ribosomal protein L31 [K02909]
A0U93_04290: 50S ribosomal protein L32 [K02911]
A0U93_04725: 50S ribosomal protein L33 [K02913]
rpmH (A0U93_10880): 50S ribosomal protein L34 [K02914]
A0U93_03655: 50S ribosomal protein L35 [K02916]
A0U93_13605: 50S ribosomal protein L36 [K02919]
